Organism: Olea europaea
Source: MapMan bin assignment (PLAZA 5.0)

Glutathione S-conjugate transporter (3):
Oeu041092.2, Oeu041093.1, Oeu058472.2

MapMan bin: External stimuli response > toxic compounds > arsenic > vacuolar sequestration
Identifier: 26.7.2.4
Parent bin: External stimuli response > toxic compounds > arsenic
Child terms with annotated genes: External stimuli response > toxic compounds > arsenic > vacuolar sequestration > glutathione S-conjugate transporter (3)
